coumarin biosynthesis (via 2-coumarate)

Organism: Phaseolus vulgaris
Source: CommonbeanCyc enzyme list, placed on PMN pathways by enzyme name (computationally predicted pathway/genome database)

Reactions in order:
1. H+ + trans-cinnamate + dioxygen + NADPH => H2O + NADP+ + 2-coumarate (EC 1.14.13.14; TRANS-CINNAMATE-2-MONOOXYGENASE-RXN)
   no enzyme is linked to this step in the database
2. UDP-α-D-glucose + 2-coumarate => H+ + trans-β-D-glucosyl-2-hydroxycinnamate + UDP (EC 2.4.1.114; 2.4.1.114-RXN)
   enzyme: o-coumarate glucosyltransferase, encoded by Phvul.002G093300, Phvul.003G046900, Phvul.002G093400, Phvul.008G130100, Phvul.003G097200, Phvul.002G094950, Phvul.002G054100, Phvul.003G047000, Phvul.008G131100, Phvul.003G097400
3. trans-β-D-glucosyl-2-hydroxycinnamate => cis-β-D-glucosyl-2-hydroxycinnamate (EC 5.2.1; RXN-8035)
   no enzyme is linked to this step in the database
4. cis-β-D-glucosyl-2-hydroxycinnamate + H2O => coumarinate + D-glucopyranose (EC 3.2.1.21; RXN-8036)
   no enzyme is linked to this step in the database
5. H+ + coumarinate => coumarin + H2O (RXN-8037; spontaneous)

Genes (10): Phvul.002G093300, Phvul.003G046900, Phvul.002G093400, Phvul.008G130100, Phvul.003G097200, Phvul.002G094950, Phvul.002G054100, Phvul.003G047000, Phvul.008G131100, Phvul.003G097400

Identifier: PWY-5176
Pathway class: Coumarins Biosynthesis
Linked pathways: trans-cinnamate -> phenylpropanoid biosynthesis, initial reactions
Evidence in the reference record: experimental
References: PMID 15579073, 16472213, 15579072, 4153528, 13917373, 16661155, 14458750, 13753452, 5921806, 16656000, 5836500, 16662108, 13673026

Summary (from the reference record of this pathway):
ARACYC The presence of this pathway in Arabidopsis has been inferred based on the observation of o- and p-coumarate in Arabidopsis metabolite profilies (Sumner, personal communication). METACYC General background: A widespread group of phenolics in plants termed coumarins constitute lactones of phenylpropanoids with a 2H-benzopyran-2-one nucleus. At least 1000 natural occurring coumarins, among them about 300 simple coumarins have been found in many families of higher plants with an especially high number of structural variations encountered in the Apiaceae. The biosynthesis of the simplest member described in this pathway, i.e. coumarin represents both the specific compound and serves as an eponym of the entire compound class. Coumarin belongs to the most common coumarins in plants. The numerous pharmacological and physiological effects of coumarin and its more complex derivatives such as the furanocoumarins and prenylated coumarins have drawn significant interest of researchers across different scientific areas. Coumarins are known to exhibit anti-inflammatory as well as antioxidant activities and often serve as model compounds for synthetic drugs [PMID 15579073] [PMID 16472213]. Moreover, extensive research into their pharmacological and therapeutic properties for many years has resulted in the acknowledgment of their therapeutic role in the treatment of cancer [PMID 15579072]. About the pathway: In contrast to most of the coumarins, which are biosynthesized through 4-coumaric acid and umbelliferone, the formation of coumarin occurs via 2-coumaric acid [PMID 4153528]. In general phenylalanine and trans-cinnamic acid are considered the precursor for the coumarin biosynthesis but Stoker [PMID 13917373] also reported the formation of coumarin from cis-cinnamic acid. Although free coumarin is found in small amounts in plants their β-glucoside(s) is the predominant accumulating compound. The corresponding glucosyltransferase has been partially purified from and characterized in Melilotus alba [PMID 16661155]. Interestingly, the formed trans-2-coumarate β-D-glucoside was not accepted as substrate for the subsequent β-glucosidase reaction. The enzyme only catalyzed the cis-isomer, i.e. coumarinic acid β-D-glucoside (also referred to as bound coumarin - [PMID 14458750]) forming coumarinate [PMID 13753452]. The way the isomerization occurs is not entirely resolved. While there is strong evidence that the trans-cis isomerization occurs spontaneously by means of UV-light [PMID 5921806] [PMID 16656000] the existence of a light-induced isomerase enzyme system has not been ruled out. Stoker [PMID 5836500] presented evidence for the involvement of an isomerase system in this process and found that plants kept in daylight or in the dark did not significantly differ with regard to the amount of coumarin. The last step of the pathway is the spontaneous lactonization of coumarinate forming coumarin. The typical 'hay' smell of coumarin is only found when plants are wounded. It has been established that the glucosylated coumarins accumulate in the vacuole while the β-glucosidase is located to the extraplasmatic space [PMID 16662108]. Hence, the physical contact of the enzyme and its substrate (coumarin glucosides) only occurs after the breakup of the cell and its organelles. Coumarin itself is not a dead end product but is rather readily further metabolized [PMID 13673026].
